Mureine biosynthesis in Oryzomicrobium terrae TPP412

Genome GCF_008274805.1 (Betaproteobacteria); 11 of 11 orthologous groups present.

- MurA, UDP-N-acetylglucosamine enolpyruvyl transferase (COG0766; EC 2.5.1.7): OTERR_RS12455 (WP_149425957.1, 421 aa)
  phosphoenolpyruvate + UDP-N-acetyl-alpha-D-glucosamine = UDP-N-acetyl-3-O-(1-carboxyvinyl)-alpha-D-glucosamine + phosphate
- MurB, UDP-N-acetylmuramate dehydrogenase (COG0812; 1.3.1.98): OTERR_RS00485 (WP_054619969.1, 355 aa)
  UDP-N-acetyl-alpha-D-muramate + NADP(+) = UDP-N-acetyl-3-O-(1-carboxyvinyl)-alpha-D-glucosamine + NADPH + H(+)
- MurC, UDP-N-acetylmuramate-alanine ligase (COG0773; EC 6.3.2.8): OTERR_RS01820 (WP_054620265.1, 451 aa), OTERR_RS12885 (WP_149426011.1, 466 aa)
  UDP-N-acetyl-alpha-D-muramate + L-alanine + ATP = UDP-N-acetyl-alpha-D-muramoyl-L-alanine + ADP + phosphate + H(+)
- MurD, UDP-N-acetylmuramoylalanine-D-glutamate ligase (COG0771; EC 6.3.2.9): OTERR_RS12895 (WP_149426012.1, 461 aa)
  UDP-N-acetyl-alpha-D-muramoyl-L-alanine + D-glutamate + ATP = UDP-N-acetyl-alpha-D-muramoyl-L-alanyl-D-glutamate + ADP + phosphate + H(+)
- MurE, UDP-N-acetylmuramyl tripeptide synthase (COG0769; EC 6.3.2.13): OTERR_RS12910 (WP_149426015.1, 493 aa), OTERR_RS15490 (WP_054621819.1, 857 aa), OTERR_RS15495 (WP_082397145.1, 729 aa)
  UDP-N-acetyl-alpha-D-muramoyl-L-alanyl-D-glutamate + meso-2,6-diaminopimelate + ATP = UDP-N-acetyl-alpha-D-muramoyl-L-alanyl-gamma-D-glutamyl-meso-2,6-diaminopimelate + ADP + phosphate + H(+)
- MurF, UDP-N-acetylmuramyl pentapeptide synthase (COG0770; EC 6.3.2.10): OTERR_RS12905 (WP_149426014.1, 465 aa)
  UDP-N-acetyl-alpha-D-muramoyl-L-alanyl-gamma-D-glutamyl-L-lysine + D-alanyl-D-alanine + ATP = UDP-N-acetyl-alpha-D-muramoyl-L-alanyl-gamma-D-glutamyl-L-lysyl-D-alanyl-D-alanine + ADP + phosphate + H(+)
- Rfe, UDP-N-acetylmuramyl pentapeptide phosphotransferase/UDP-N-acetylglucosamine-1-phosphate transferase (COG0472; EC 2.7.8.13): OTERR_RS12900 (WP_149426013.1, 367 aa)
  UDP-N-acetyl-alpha-D-muramoyl-L-alanyl-gamma-D-glutamyl-L-lysyl-D-alanyl-D-alanine + di-trans,octa-cis-undecaprenyl phosphate = Mur2Ac(oyl-L-Ala-gamma-D-Glu-L-Lys-D-Ala-D-Ala)-di-trans,octa-cis-undecaprenyl diphosphate + UMP
- MurG, UDP-N-acetylglucosamine:LPS N-acetylglucosamine transferase (COG0707; EC 2.4.1.227): OTERR_RS09725 (WP_054621363.1, 158 aa), OTERR_RS16070 (WP_281290332.1, 361 aa)
  Mur2Ac(oyl-L-Ala-gamma-D-Glu-L-Lys-D-Ala-D-Ala)-di-trans,octa-cis-undecaprenyl diphosphate + UDP-N-acetyl-alpha-D-glucosamine = beta-D-GlcNAc-(1->4)-Mur2Ac(oyl-L-Ala-gamma-D-Glu-L-Lys-D-Ala-D-Ala)-di-trans,octa-cis-undecaprenyl diphosphate + UDP + H(+)
- MurI, Glutamate racemase (COG0796; EC 5.1.1.3): OTERR_RS11600 (WP_082396918.1, 295 aa)
  L-glutamate = D-glutamate
- DdlA, D-alanine-D-alanine ligase (COG1181; EC 6.3.2.4): OTERR_RS12880 (WP_149426010.1, 306 aa), OTERR_RS15490 (WP_054621819.1, 857 aa), OTERR_RS15495 (WP_082397145.1, 729 aa)
  2 D-alanine + ATP = D-alanyl-D-alanine + ADP + phosphate + H(+)
- Alr, Alanine racemase (COG0787; EC 5.1.1.1): OTERR_RS09005 (WP_149425542.1, 361 aa)
  L-alanine = D-alanine
